Organism: Monosporascus ibericus. Proteins placed by automatic annotation (unreviewed entries).

Sub-pathway: L-tryptophan from chorismate
Step 4 of 5: indole-3-glycerol-phosphate synthase (EC 4.1.1.48); phosphoribosylanthranilate isomerase (EC 5.3.1.24); anthranilate synthase (EC 4.1.3.27). Genes: DL764_009285 (A0A4Q4SVD2)
  1-(2-carboxyphenylamino)-1-deoxy-D-ribulose 5-phosphate + H(+) = (1S,2R)-1-C-(indol-3-yl)glycerol 3-phosphate + CO2 + H2O [RHEA:23476]
  N-(5-phospho-beta-D-ribosyl)anthranilate = 1-(2-carboxyphenylamino)-1-deoxy-D-ribulose 5-phosphate [RHEA:21540]
  chorismate + L-glutamine = anthranilate + pyruvate + L-glutamate + H(+) [RHEA:21732]
Step 5 of 5: tryptophan synthase (EC 4.2.1.20). Genes: DL764_001797 (A0A4V1XC65)
  (1S,2R)-1-C-(indol-3-yl)glycerol 3-phosphate + L-serine = D-glyceraldehyde 3-phosphate + L-tryptophan + H2O [RHEA:10532]

Pathway: L-tryptophan biosynthesis (amino-acid biosynthesis) in Monosporascus ibericus.
